Efferocytosis - Coccidioides immitis
KEGG pathway cim04148
Organism: Coccidioides immitis (Eukaryotes > Fungi > Ascomycetes > Eurotiomycetes)
Derived from the reference map by orthology, which does not show that the pathway is active here.
Class: Cellular Processes > Transport and catabolism

Interactions and regulation (reference wiring, genes placed by orthology):
- CIMG_00808 [DRS2] binds CIMG_02556 [TMEM30].
- CIMG_00808 [DRS2] changes state to Phosphatidylserine.
- CIMG_08786 [RAB5C]/CIMG_03759 [RAB5C] binds CIMG09720 group (CIMG09720, CIMG06018, CIMG_03196 [VPS3], CIMG_04846 [VPS8], CIMG_09261 [VPS16], CIMG_04637 [VPS33A]).
- CIMG_09172 [DUSP2S] inhibits CIMG_01715 [ERK].
- CIMG_01715 [ERK] indirectly induces expression of CIMG_07318 [ATP2A].
- CIMG_09055 [PQLC2]/CIMG_06648 [PQLC2]/CIMG_04019 [PQLC2] changes state to L-Arginine.
- CIMG06018 group (CIMG09720, CIMG06018, CIMG_09261 [VPS16], CIMG_04637 [VPS33A], CIMG_05446 [VPS39], CIMG_03817 [VPS41]) binds CIMG_09223 [RAB7A].

Genes:
- CIMG_06936: sphingosine kinase [K04718; EC 2.7.1.91]
- CIMG_01715: CMGC/MAPK protein kinase [K04371; EC 2.7.11.24]
- CIMG_07318: calcium-translocating P-type ATPase, SERCA-type [K05853; EC 7.2.2.10]
- CIMG_05915: CMGC/MAPK/P38 protein kinase [K04441; EC 2.7.11.24]
- CIMG_09172: pps1 dual specificty phosphatase [K04459; EC 3.1.3.16, 3.1.3.48]
- CIMG_00808: phospholipid-translocating P-type ATPase, flippase [K14802; EC 7.6.2.1]
- CIMG_02556: LEM3/CDC50 family protein [K26935]
- CIMG_02296: ELMO/CED-12 family protein [K12366]
- CIMG_00422: small GTP-binding protein [K04392]
- CIMG_08786: GTP-binding protein ypt5 [K07889]
- CIMG_03759: small GTP-binding protein [K07889]
- CIMG_03196: TGF beta receptor associated protein 1 [K20177]
- CIMG_04846: golgi complex component [K20178]
- CIMG09720 (CIMG_12963): vacuolar protein sorting protein [K20179]
- CIMG_09261: vacuolar protein sorting vps16 [K20180]
- CIMG06018 (CIMG_11654): vacuolar protein sorting protein DigA [K20181]
- CIMG_04637: vacuolar sorting protein [K20182]
- CIMG_05446: AvaB protein [K20183]
- CIMG_03817: vacuolar assembly protein [K20184]
- CIMG_09223: small GTP-binding protein [K07897; EC 3.6.5.2]
- CIMG_09055: PQ loop repeat protein [K23678]
- CIMG_06648: PQ loop repeat protein [K23678]
- CIMG_04019: vacuolar membrane PQ loop repeat protein [K23678]
- CIMG_03683: arginase [K01476; EC 3.5.3.1]
- CIMG_09566: ornithine decarboxylase [K01581; EC 4.1.1.17]
- CIMG_08778: ornithine decarboxylase [K01581; EC 4.1.1.17]
- CIMG_09639: hypothetical protein [K10223; EC 1.14.99.38]
- CIMG_00699: ubiquinol-cytochrome c reductase, iron-sulfur subunit [K00411; EC 7.1.1.8]
- CIMG_06720: triglyceride lipase-cholesterol esterase [K01052; EC 3.1.1.13]
